Organism: Bordetella flabilis. Proteins placed by automatic annotation (unreviewed entries).

Sub-pathway: sn-glycerol 3-phosphate from glycerol
Step 1 of 1: glycerol kinase (EC 2.7.1.30). Genes: glpK (BAU07_23090, A0A193GK22)
  glycerol + ATP = sn-glycerol 3-phosphate + ADP + H(+) [RHEA:21644]

Pathway: glycerol degradation via glycerol kinase pathway (polyol metabolism) in Bordetella flabilis.
